A KEGG organism pathway
Organism: Kocuria varians (Prokaryotes > Bacteria > Actinomycetota > Kocuria)
The steps and any description are KEGG's general ones. This genome's genes are matched to them by orthology.

Reaction sequence 1:
(1) L-Aspartate => Iminoaspartate. L-Aspartate + Oxygen <=> Iminoaspartate + Hydrogen peroxide (R00481, EC 1.4.3.16). Catalysed by L-aspartate oxidase: nadB (CIB50_0000645).
(2) Iminoaspartate => Quinolinate. Quinolinate + 2 H2O + Orthophosphate <=> Iminoaspartate + Glycerone phosphate (R04292, EC 2.5.1.72). Catalysed by quinolinate synthase: nadA (CIB50_0000644).
(3) Quinolinate => Nicotinate D-ribonucleotide. Nicotinate D-ribonucleotide + Diphosphate + CO2 <=> Quinolinate + 5-Phospho-alpha-D-ribose 1-diphosphate (R03348, EC 2.4.2.19). Catalysed by nicotinate-nucleotide pyrophosphorylase (carboxylating): nadC (CIB50_0000646).
(4) Nicotinate D-ribonucleotide <=> Deamino-NAD+. ATP + Nicotinate D-ribonucleotide <=> Diphosphate + Deamino-NAD+ (R03005, EC 2.7.7.18). Catalysed by nicotinate-nucleotide adenylyltransferase: nadD (CIB50_0002025).
(5) Deamino-NAD+ => NAD+. ATP + Deamino-NAD+ + Ammonia <=> AMP + Diphosphate + NAD+ (R00189, EC 6.3.1.5). Catalysed by NAD+ synthase: nadE (CIB50_0000536).

Further reactions:
* Succinate semialdehyde => Succinate. Succinate semialdehyde + NAD+ + H2O <=> Succinate + NADH + H+ (R00713, EC 1.2.1.16). Catalysed by succinate-semialdehyde dehydrogenase / glutarate-semialdehyde dehydrogenase: gabD1_1 (CIB50_0000883), sad (CIB50_0001136), gabD1_2 (CIB50_0001138).
* Succinate semialdehyde => Succinate. Succinate semialdehyde + NADP+ + H2O <=> Succinate + NADPH + H+ (R00714, EC 1.2.1.16, 1.2.1.79). Catalysed by succinate-semialdehyde dehydrogenase / glutarate-semialdehyde dehydrogenase: gabD1_1, sad, gabD1_2.
* Nicotinate D-ribonucleotide <=> Nicotinate. Nicotinate D-ribonucleotide + Diphosphate + ADP + Orthophosphate <=> Nicotinate + 5-Phospho-alpha-D-ribose 1-diphosphate + ATP + H2O + H+ (R01724, EC 6.3.4.21). Catalysed by nicotinate phosphoribosyltransferase: pncB1 (CIB50_0002181).
* Nicotinate D-ribonucleotide => Nicotinate D-ribonucleoside. Nicotinate D-ribonucleotide + H2O <=> Nicotinate D-ribonucleoside + Orthophosphate (R03346, EC 3.1.3.5). Catalysed by 5'/3'-nucleotidase: surE (CIB50_0000824).
* Nicotinate D-ribonucleoside <=> Nicotinate. Nicotinate D-ribonucleoside + Orthophosphate <=> Nicotinate + alpha-D-Ribose 1-phosphate + H+ (R02295, EC 2.4.2.1). Catalysed by purine-nucleoside phosphorylase: punA (CIB50_0001392); purine-nucleoside phosphorylase: deoD (CIB50_0000022).
* Deamino-NAD+ => Nicotinate D-ribonucleotide. Deamino-NAD+ + H2O <=> AMP + Nicotinate D-ribonucleotide (R03004, EC 3.6.1.22). Catalysed by NAD+ diphosphatase: nudC_2 (CIB50_0002297).
* Nicotinamide => Nicotinate. Nicotinamide + H2O <=> Nicotinate + Ammonia (R01268, EC 3.5.1.19). Catalysed by nicotinamidase/pyrazinamidase: pncA (CIB50_0002182).
* NAD+ => Nicotinamide D-ribonucleotide. NAD+ + H2O <=> AMP + Nicotinamide D-ribonucleotide (R00103, EC 3.6.1.22). Catalysed by NAD+ diphosphatase: nudC_2.
* Nicotinamide D-ribonucleotide <=> NAD+. ATP + Nicotinamide D-ribonucleotide <=> Diphosphate + NAD+ (R00137, EC 2.7.7.18). Catalysed by nicotinate-nucleotide adenylyltransferase: nadD.
* NAD+ => NADP+. ATP + NAD+ <=> ADP + NADP+ (R00104, EC 2.7.1.23). Catalysed by NAD+ kinase: ppnK (CIB50_0001563).
* Nicotinamide D-ribonucleotide => Nicotinate D-ribonucleotide. Nicotinamide D-ribonucleotide + H2O <=> Nicotinate D-ribonucleotide + Ammonia (R02322, EC 3.5.1.42). Catalysed by nicotinamide-nucleotide amidase: pncC (CIB50_0001511).
* Nicotinamide D-ribonucleotide => Nicotinamide-beta-riboside. Nicotinamide D-ribonucleotide + H2O <=> Nicotinamide-beta-riboside + Orthophosphate (R02323, EC 3.1.3.5). Catalysed by 5'/3'-nucleotidase: surE.
* Nicotinamide-beta-riboside <=> Nicotinamide. Nicotinamide-beta-riboside + Orthophosphate <=> Nicotinamide + alpha-D-Ribose 1-phosphate (R02294, EC 2.4.2.1). Catalysed by purine-nucleoside phosphorylase: punA; purine-nucleoside phosphorylase: deoD.

Compounds on the reference map, across all species:
NAD+; NADP+; Pyruvate; Succinate; L-Aspartate; Glycerone phosphate; Fumarate; Nicotinamide; Propanoate; Succinate semialdehyde; Nicotinate; 4-Aminobutanoate; Nicotinamide D-ribonucleotide; Nicotine; Deamino-NAD+; 2,3-Dimethylmaleate; 6-Hydroxynicotinate; (S)-6-Hydroxynicotine; 2,5-Dihydroxypyridine; Nicotinate D-ribonucleotide; 6-Hydroxypseudooxynicotine; Maleic acid; Maleamate; Methylitaconate; 1-Methylnicotinamide; 2-Methyleneglutarate; (R)-6-Hydroxynicotine; 2,6-Dihydroxypyridine; Nicotinamide-beta-riboside; 2,3,6-Trihydroxypyridine; (2R,3S)-2,3-Dimethylmalate; Quinolinate; 6-Oxo-1,4,5,6-tetrahydronicotinate; Nicotinurate; Iminoaspartate; Nicotinate D-ribonucleoside; N1-Methyl-2-pyridone-5-carboxamide; N1-Methyl-4-pyridone-5-carboxamide; 1-Methylpyrrolinium; 2,6-Dihydroxynicotinate; 2,6-Dihydroxypseudooxynicotine; 4-Methylaminobutyrate; 2,6-Dihydroxy-N-methylmyosmine; Blue pigment; 2-Formylglutarate; (R)-Nicotine; (S)-2-(Hydroxymethyl)glutarate; N-Formylmaleamic acid; 4-Oxo-1-(3-pyridyl)-1-butanone; 3-Succinoylpyridine; 6-Hydroxy-3-succinoylpyridine; Pseudooxynicotine; 3,3'-Bipyridine-2,2',5,5',6,6'-hexol; 5-(N-Methyl-4,5-dihydro-1H-pyrrol-2-yl)pyridin-2-ol; N-Methylmyosmine

This pathway is Nicotinate and nicotinamide metabolism - Kocuria varians.
KEGG pathway kvr00760
Class: Metabolism > Metabolism of cofactors and vitamins

Modules complete in this genome:
* NAD biosynthesis, aspartate => quinolinate => NAD (M00115)

Related pathways:
* Citrate cycle (TCA cycle); Alanine, aspartate and glutamate metabolism; Tryptophan metabolism; Pyruvate metabolism; C5-Branched dibasic acid metabolism
